Pyridoxal 5'-phosphate biosynthesis in Mycobacterium dioxanotrophicus

Class: Cofactor biosynthesis. Proteins placed by automatic annotation (unreviewed entries).

Member: pyridoxal 5'-phosphate synthase (glutamine hydrolyzing) (EC 4.3.3.6). Genes: pdxS (BTO20_19325, A0A1Y0C5Q7), pdxS (BTO20_34555, A0A1Y0CCJ8)
  aldehydo-D-ribose 5-phosphate + D-glyceraldehyde 3-phosphate + L-glutamine = pyridoxal 5'-phosphate + L-glutamate + phosphate + 3 H2O + H(+) [RHEA:31507]
Member: pyridoxal 5'-phosphate synthase (glutamine hydrolyzing) (EC 4.3.3.6); glutaminase (EC 3.5.1.2). Genes: pdxT (BTO20_19315, A0A1Y0C5T5)
  aldehydo-D-ribose 5-phosphate + D-glyceraldehyde 3-phosphate + L-glutamine = pyridoxal 5'-phosphate + L-glutamate + phosphate + 3 H2O + H(+) [RHEA:31507]
  L-glutamine + H2O = L-glutamate + NH4(+) [RHEA:15889]
